Valine, leucine and isoleucine degradation - Bufo gargarizans (Asiatic toad)
KEGG pathway bgar00280
Organism: Bufo gargarizans (Asiatic toad) (Eukaryotes > Animals > Amphibians > Anura)
The steps and any description are KEGG's general ones. This genome's genes are matched to them by orthology.
Class: Metabolism > Amino acid metabolism

## Leucine degradation, leucine => acetoacetate + acetyl-CoA (module M00036, complete in this genome)
(1) L-Leucine <=> 4-Methyl-2-oxopentanoate. L-Leucine + 2-Oxoglutarate <=> 4-Methyl-2-oxopentanoate + L-Glutamate (R01090, EC 2.6.1.42). Catalysed by branched-chain amino acid aminotransferase: 122928457, 122928458, 122928554, 122928563.
(2) 4-Methyl-2-oxopentanoate + Enzyme N6-(lipoyl)lysine => [Dihydrolipoyllysine-residue (2-methylpropanoyl)transferase] S-(3-methylbutanoyl)dihydrolipoyllysine. 4-Methyl-2-oxopentanoate + Thiamin diphosphate <=> 3-Methyl-1-hydroxybutyl-ThPP + CO2 (R07601, EC 1.2.4.4). Catalysed by 2-oxoisovalerate dehydrogenase E1 component subunit alpha: BCKDHA (122946354); 2-oxoisovalerate dehydrogenase E1 component subunit beta: BCKDHB (122934504). Then: 3-Methyl-1-hydroxybutyl-ThPP + Enzyme N6-(lipoyl)lysine <=> [Dihydrolipoyllysine-residue (2-methylpropanoyl)transferase] S-(3-methylbutanoyl)dihydrolipoyllysine + Thiamin diphosphate (R07602, EC 1.2.4.4). Catalysed by 2-oxoisovalerate dehydrogenase E1 component subunit alpha: BCKDHA; 2-oxoisovalerate dehydrogenase E1 component subunit beta: BCKDHB.
(3) [Dihydrolipoyllysine-residue (2-methylpropanoyl)transferase] S-(3-methylbutanoyl)dihydrolipoyllysine => 3-Methylbutanoyl-CoA + Enzyme N6-(dihydrolipoyl)lysine. 3-Methylbutanoyl-CoA + Enzyme N6-(dihydrolipoyl)lysine <=> CoA + [Dihydrolipoyllysine-residue (2-methylpropanoyl)transferase] S-(3-methylbutanoyl)dihydrolipoyllysine (R04097, EC 2.3.1.168). Catalysed by 2-oxoisovalerate dehydrogenase E2 component (dihydrolipoyl transacylase): DBT (122943309).
(4) Enzyme N6-(dihydrolipoyl)lysine => Enzyme N6-(lipoyl)lysine. Enzyme N6-(dihydrolipoyl)lysine + NAD+ <=> Enzyme N6-(lipoyl)lysine + NADH + H+ (R07618, EC 1.8.1.4). Catalysed by dihydrolipoyl dehydrogenase: DLD (122927889).
(5) From the product of step 3: 3-Methylbutanoyl-CoA => 3-Methylcrotonyl-CoA. 3-Methylbutanoyl-CoA + FAD <=> 3-Methylcrotonyl-CoA + FADH2 (R04095, EC 1.3.8.7). Catalysed by acyl-CoA dehydrogenase: ACADM (122943249).
(6) 3-Methylcrotonyl-CoA => 3-Methylglutaconyl-CoA. ATP + 3-Methylcrotonyl-CoA + HCO3- <=> ADP + Orthophosphate + 3-Methylglutaconyl-CoA (R04138, EC 6.4.1.4). Catalysed by 3-methylcrotonyl-CoA carboxylase alpha subunit: MCCC1 (122935084); 3-methylcrotonyl-CoA carboxylase beta subunit: MCCC2 (122924699), 122943686.
(7) 3-Methylglutaconyl-CoA <=> (S)-3-Hydroxy-3-methylglutaryl-CoA. (S)-3-Hydroxy-3-methylglutaryl-CoA <=> 3-Methylglutaconyl-CoA + H2O (R02085, EC 4.2.1.18). Catalysed by methylglutaconyl-CoA hydratase: AUH (122922625).
(8) (S)-3-Hydroxy-3-methylglutaryl-CoA => Acetoacetate. (S)-3-Hydroxy-3-methylglutaryl-CoA <=> Acetyl-CoA + Acetoacetate (R01360, EC 4.1.3.4). Catalysed by hydroxymethylglutaryl-CoA lyase: HMGCL (122923587), HMGCLL1 (122935674).

## Propanoyl-CoA metabolism, propanoyl-CoA => succinyl-CoA (module M00741, complete in this genome)
(1) Propanoyl-CoA => (S)-Methylmalonyl-CoA. ATP + Propanoyl-CoA + HCO3- <=> ADP + Orthophosphate + (S)-Methylmalonyl-CoA (R01859, EC 6.4.1.3). Catalysed by propionyl-CoA carboxylase alpha subunit: PCCA (122932152); propionyl-CoA carboxylase beta subunit: PCCB (122934440).
(2) (S)-Methylmalonyl-CoA <=> (R)-Methylmalonyl-CoA. (R)-Methylmalonyl-CoA <=> (S)-Methylmalonyl-CoA (R02765, EC 5.1.99.1). Catalysed by methylmalonyl-CoA/ethylmalonyl-CoA epimerase: MCEE (122929672).
(3) (R)-Methylmalonyl-CoA <=> Succinyl-CoA (R00833, EC 5.4.99.2). Catalysed by methylmalonyl-CoA mutase: MMUT (122934241).

## Further reactions
* 3-Methyl-2-oxobutanoic acid + Thiamin diphosphate => 2-Methyl-1-hydroxypropyl-ThPP. 3-Methyl-2-oxobutanoic acid + Thiamin diphosphate <=> 2-Methyl-1-hydroxypropyl-ThPP + CO2 (R07599, EC 1.2.4.4). Catalysed by 2-oxoisovalerate dehydrogenase E1 component subunit alpha: BCKDHA; 2-oxoisovalerate dehydrogenase E1 component subunit beta: BCKDHB.
* 2-Methyl-1-hydroxypropyl-ThPP + Enzyme N6-(lipoyl)lysine <=> [Dihydrolipoyllysine-residue (2-methylpropanoyl)transferase] S-(2-methylpropanoyl)dihydrolipoyllysine + Thiamin diphosphate (R07600, EC 1.2.4.4). Catalysed by 2-oxoisovalerate dehydrogenase E1 component subunit alpha: BCKDHA; 2-oxoisovalerate dehydrogenase E1 component subunit beta: BCKDHB.
* (S)-3-Methyl-2-oxopentanoic acid + Thiamin diphosphate => 2-Methyl-1-hydroxybutyl-ThPP. (S)-3-Methyl-2-oxopentanoic acid + Thiamin diphosphate <=> 2-Methyl-1-hydroxybutyl-ThPP + CO2 (R07603, EC 1.2.4.4). Catalysed by 2-oxoisovalerate dehydrogenase E1 component subunit alpha: BCKDHA; 2-oxoisovalerate dehydrogenase E1 component subunit beta: BCKDHB.
* Enzyme N6-(lipoyl)lysine + 2-Methyl-1-hydroxybutyl-ThPP => [Dihydrolipoyllysine-residue (2-methylpropanoyl)transferase] S-(2-methylbutanoyl)dihydrolipoyllysine + Thiamin diphosphate. 2-Methyl-1-hydroxybutyl-ThPP + Enzyme N6-(lipoyl)lysine <=> [Dihydrolipoyllysine-residue (2-methylpropanoyl)transferase] S-(2-methylbutanoyl)dihydrolipoyllysine + Thiamin diphosphate (R07604, EC 1.2.4.4). Catalysed by 2-oxoisovalerate dehydrogenase E1 component subunit alpha: BCKDHA; 2-oxoisovalerate dehydrogenase E1 component subunit beta: BCKDHB.
* [Dihydrolipoyllysine-residue (2-methylpropanoyl)transferase] S-(2-methylbutanoyl)dihydrolipoyllysine => (S)-2-Methylbutanoyl-CoA + Enzyme N6-(dihydrolipoyl)lysine. (S)-2-Methylbutanoyl-CoA + Enzyme N6-(dihydrolipoyl)lysine <=> CoA + [Dihydrolipoyllysine-residue (2-methylpropanoyl)transferase] S-(2-methylbutanoyl)dihydrolipoyllysine (R03174, EC 2.3.1.168). Catalysed by 2-oxoisovalerate dehydrogenase E2 component (dihydrolipoyl transacylase): DBT.
* (S)-2-Methylbutanoyl-CoA => 2-Methylbut-2-enoyl-CoA. (S)-2-Methylbutanoyl-CoA + Acceptor <=> 2-Methylbut-2-enoyl-CoA + Reduced acceptor (R03172, EC 1.3.8.1, 1.3.8.5, 1.3.8.7). Catalysed by butyryl-CoA dehydrogenase: ACADS (122924401); acyl-CoA dehydrogenase: ACADM; short-chain 2-methylacyl-CoA dehydrogenase: ACADSB (122939774).
* 2-Methylbut-2-enoyl-CoA => (2S,3S)-3-Hydroxy-2-methylbutanoyl-CoA. (2S,3S)-3-Hydroxy-2-methylbutanoyl-CoA <=> 2-Methylbut-2-enoyl-CoA + H2O (R04204, EC 4.2.1.17). Catalysed by enoyl-CoA hydratase: 122920496, 122920699; enoyl-CoA hydratase / 3-hydroxyacyl-CoA dehydrogenase / 3,2-trans-enoyl-CoA isomerase: EHHADH (122945387); enoyl-CoA hydratase / long-chain 3-hydroxyacyl-CoA dehydrogenase: HADHA (122933725).
* (2S,3S)-3-Hydroxy-2-methylbutanoyl-CoA <=> 2-Methylacetoacetyl-CoA. (2S,3S)-3-Hydroxy-2-methylbutanoyl-CoA + NAD+ <=> 2-Methylacetoacetyl-CoA + NADH + H+ (R04203, EC 1.1.1.178, 1.1.1.35). Catalysed by 3-hydroxyacyl-CoA dehydrogenase: HADH (122943892); enoyl-CoA hydratase / 3-hydroxyacyl-CoA dehydrogenase / 3,2-trans-enoyl-CoA isomerase: EHHADH; 3-hydroxyacyl-CoA dehydrogenase / 3-hydroxy-2-methylbutyryl-CoA dehydrogenase: HSD17B10 (122946398).
* 2-Methylacetoacetyl-CoA => Propanoyl-CoA + Acetyl-CoA. Propanoyl-CoA + Acetyl-CoA <=> CoA + 2-Methylacetoacetyl-CoA (R00927, EC 2.3.1.16). Catalysed by acetyl-CoA acyltransferase 2: ACAA2 (122937233); acetyl-CoA acyltransferase: HADHB (122933726); acetyl-CoA acyltransferase 1: ACAA1 (122939618).
* Acetyl-CoA <=> Acetoacetyl-CoA. 2 Acetyl-CoA <=> CoA + Acetoacetyl-CoA (R00238, EC 2.3.1.16, 2.3.1.9). Catalysed by acetyl-CoA C-acetyltransferase: ACAT1 (122931107), ACAT2 (122934225); acetyl-CoA acyltransferase 2: ACAA2; acetyl-CoA acyltransferase: HADHB; acetyl-CoA acyltransferase 1: ACAA1.
* Acetyl-CoA + Acetoacetyl-CoA => (S)-3-Hydroxy-3-methylglutaryl-CoA. (S)-3-Hydroxy-3-methylglutaryl-CoA + CoA <=> Acetyl-CoA + H2O + Acetoacetyl-CoA (R01978, EC 2.3.3.10). Catalysed by hydroxymethylglutaryl-CoA synthase: HMGCS1 (122924776).
* [Dihydrolipoyllysine-residue (2-methylpropanoyl)transferase] S-(2-methylpropanoyl)dihydrolipoyllysine => 2-Methylpropanoyl-CoA + Enzyme N6-(dihydrolipoyl)lysine. 2-Methylpropanoyl-CoA + Enzyme N6-(dihydrolipoyl)lysine <=> CoA + [Dihydrolipoyllysine-residue (2-methylpropanoyl)transferase] S-(2-methylpropanoyl)dihydrolipoyllysine (R02662, EC 2.3.1.168). Catalysed by 2-oxoisovalerate dehydrogenase E2 component (dihydrolipoyl transacylase): DBT.
* 2-Methylpropanoyl-CoA => 2-Methylprop-2-enoyl-CoA. 2-Methylpropanoyl-CoA + Acceptor <=> 2-Methylprop-2-enoyl-CoA + Reduced acceptor (R02661, EC 1.3.8.1, 1.3.8.5, 1.3.8.7, 1.3.99.-). Catalysed by butyryl-CoA dehydrogenase: ACADS; acyl-CoA dehydrogenase: ACADM; short-chain 2-methylacyl-CoA dehydrogenase: ACADSB; isobutyryl-CoA dehydrogenase: ACAD8 (122928785).
* 2-Methylprop-2-enoyl-CoA => (S)-3-Hydroxyisobutyryl-CoA. 2-Methylprop-2-enoyl-CoA + H2O <=> (S)-3-Hydroxyisobutyryl-CoA (R04224, EC 4.2.1.17). Catalysed by enoyl-CoA hydratase: 122920496, 122920699; enoyl-CoA hydratase / 3-hydroxyacyl-CoA dehydrogenase / 3,2-trans-enoyl-CoA isomerase: EHHADH; enoyl-CoA hydratase / long-chain 3-hydroxyacyl-CoA dehydrogenase: HADHA.
* (S)-3-Hydroxyisobutyryl-CoA => (S)-3-Hydroxyisobutyrate. (S)-3-Hydroxyisobutyryl-CoA + H2O <=> CoA + (S)-3-Hydroxyisobutyrate (R05064, EC 3.1.2.4). Catalysed by 3-hydroxyisobutyryl-CoA hydrolase: HIBCH (122945835).
* (S)-3-Hydroxyisobutyrate <=> (S)-Methylmalonate semialdehyde. (S)-3-Hydroxyisobutyrate + NAD+ <=> (S)-Methylmalonate semialdehyde + NADH + H+ (R05066, EC 1.1.1.31). Catalysed by 3-hydroxyisobutyrate dehydrogenase: HIBADH (122939124).
* (S)-Methylmalonate semialdehyde => Methylmalonate. (S)-Methylmalonate semialdehyde + NAD+ + H2O <=> Methylmalonate + NADH + H+ (R03869, EC 1.2.1.3). Catalysed by aldehyde dehydrogenase (NAD+): ALDH2 (122924556), ALDH16A1 (122928631), ALDH1B1 (122932010), ALDH3A2 (122932032); aldehyde dehydrogenase family 9 member A1: ALDH9A1 (122938711); aldehyde dehydrogenase family 7 member A1: ALDH7A1 (122924606).
* Methylmalonate => (R)-Methylmalonyl-CoA. Methylmalonate + CoA + ATP <=> (R)-Methylmalonyl-CoA + AMP + Diphosphate (R03383, EC 6.2.1.-). Catalysed by malonyl-CoA/methylmalonyl-CoA synthetase: ACSF3 (122920838).
* (S)-Methylmalonate semialdehyde => Methylmalonate. Methylmalonate + Hydrogen peroxide <=> (S)-Methylmalonate semialdehyde + Oxygen + H2O (R03871, EC 1.2.3.1). Catalysed by aldehyde oxidase: 122944374, 122945394, 122945807, 122945874.
* 3-Methylcrotonyl-CoA <=> 3-Hydroxyisovaleryl-CoA. 3-Hydroxyisovaleryl-CoA <=> 3-Methylcrotonyl-CoA + H2O (R04137, EC 4.2.1.17). Catalysed by enoyl-CoA hydratase: 122920496, 122920699; enoyl-CoA hydratase / 3-hydroxyacyl-CoA dehydrogenase / 3,2-trans-enoyl-CoA isomerase: EHHADH; enoyl-CoA hydratase / long-chain 3-hydroxyacyl-CoA dehydrogenase: HADHA.
* Acetoacetate <=> Acetoacetyl-CoA. Succinyl-CoA + Acetoacetate <=> Succinate + Acetoacetyl-CoA (R00410, EC 2.8.3.5). Catalysed by 3-oxoacid CoA-transferase: OXCT1 (122925186).
* Acetoacetate => Acetoacetyl-CoA. ATP + Acetoacetate + CoA <=> AMP + Diphosphate + Acetoacetyl-CoA (R01357, EC 6.2.1.16). Catalysed by acetoacetyl-CoA synthetase: AACS (122924502).
* L-Valine <=> 3-Methyl-2-oxobutanoic acid. L-Valine + 2-Oxoglutarate <=> 3-Methyl-2-oxobutanoic acid + L-Glutamate (R01214, EC 2.6.1.42). Catalysed by branched-chain amino acid aminotransferase: 122928457, 122928458, 122928554, 122928563.
* (R)-3-Amino-2-methylpropanoate <=> 2-Methyl-3-oxopropanoate. (R)-3-Amino-2-methylpropanoate + Pyruvate <=> 2-Methyl-3-oxopropanoate + L-Alanine (R02050, EC 2.6.1.40). Catalysed by alanine-glyoxylate transaminase / (R)-3-amino-2-methylpropionate-pyruvate transaminase: AGXT2 (122924887).
* 2-Methyl-3-oxopropanoate => Propanoyl-CoA. 2-Methyl-3-oxopropanoate + CoA + NAD+ <=> Propanoyl-CoA + CO2 + NADH + H+ (R00922, EC 1.2.1.27). Catalysed by malonate-semialdehyde dehydrogenase (acetylating) / methylmalonate-semialdehyde dehydrogenase: ALDH6A1 (122921582).
* L-Isoleucine => (S)-3-Methyl-2-oxopentanoic acid. L-Isoleucine + H2O + Oxygen <=> (S)-3-Methyl-2-oxopentanoic acid + Ammonia + Hydrogen peroxide (R02197, EC 1.4.3.2). Catalysed by L-amino-acid oxidase: 122928754, 122928755.
* L-Isoleucine <=> (S)-3-Methyl-2-oxopentanoic acid. L-Isoleucine + 2-Oxoglutarate <=> (S)-3-Methyl-2-oxopentanoic acid + L-Glutamate (R02199, EC 2.6.1.42). Catalysed by branched-chain amino acid aminotransferase: 122928457, 122928458, 122928554, 122928563.
* L-3-Aminoisobutanoate <=> (S)-Methylmalonate semialdehyde. L-3-Aminoisobutanoate + 2-Oxoglutarate <=> (S)-Methylmalonate semialdehyde + L-Glutamate (R04188, EC 2.6.1.22). Catalysed by 4-aminobutyrate aminotransferase / (S)-3-amino-2-methylpropionate transaminase: ABAT (122944399).

## Compounds on the reference map, across all species
Acetyl-CoA; Thiamin diphosphate; Succinyl-CoA; Propanoyl-CoA; L-Leucine; 3-Methyl-2-oxobutanoic acid; Acetoacetate; L-Valine; 4-Methyl-2-oxopentanoate; Acetoacetyl-CoA; 2-Methyl-3-oxopropanoate; (S)-3-Hydroxy-3-methylglutaryl-CoA; L-Isoleucine; 2-Methylpropanoyl-CoA; (S)-3-Methyl-2-oxopentanoic acid; (S)-Methylmalonyl-CoA; (R)-3-Amino-2-methylpropanoate; (R)-Methylmalonyl-CoA; Methylmalonate; 3-Methylbutanoyl-CoA; 3-Methylcrotonyl-CoA; 3-Methylglutaconyl-CoA; L-3-Aminoisobutanoate; 2-Methylacetoacetyl-CoA; 2-Methylbut-2-enoyl-CoA; 2-Methylprop-2-enoyl-CoA; (2S,3S)-3-Hydroxy-2-methylbutanoyl-CoA; Branched chain fatty acid; 3-Hydroxyisovaleryl-CoA; (S)-3-Hydroxyisobutyryl-CoA; (S)-3-Hydroxyisobutyrate; (S)-Methylmalonate semialdehyde; Enzyme N6-(lipoyl)lysine; Enzyme N6-(dihydrolipoyl)lysine; 3-Methyl-1-hydroxybutyl-ThPP; [Dihydrolipoyllysine-residue (2-methylpropanoyl)transferase] S-(3-methylbutanoyl)dihydrolipoyllysine; 2-Methyl-1-hydroxypropyl-ThPP; [Dihydrolipoyllysine-residue (2-methylpropanoyl)transferase] S-(2-methylpropanoyl)dihydrolipoyllysine; 2-Methyl-1-hydroxybutyl-ThPP; [Dihydrolipoyllysine-residue (2-methylpropanoyl)transferase] S-(2-methylbutanoyl)dihydrolipoyllysine; (S)-2-Methylbutanoyl-CoA; 3-Hydroxyisovalerate

## Modules complete in this genome
* Leucine degradation, leucine => acetoacetate + acetyl-CoA (M00036)
* Propanoyl-CoA metabolism, propanoyl-CoA => succinyl-CoA (M00741)

## Related pathways
* Citrate cycle (TCA cycle); Pyrimidine metabolism; Valine, leucine and isoleucine biosynthesis; Propanoate metabolism; Terpenoid backbone biosynthesis
